CMP-3-deoxy-D-manno-octulosonate biosynthesis in Psychrobacter piechaudii

Class: Nucleotide-sugar biosynthesis. Proteins placed by automatic annotation (unreviewed entries).

Sub-pathway: CMP-3-deoxy-D-manno-octulosonate from 3-deoxy-D-manno-octulosonate and CTP
Step 1 of 1: 3-deoxy-manno-octulosonate cytidylyltransferase (EC 2.7.7.38). Genes: kdsB (A1232T_01546, A0A1R4GV18)
  3-deoxy-alpha-D-manno-oct-2-ulosonate + CTP = CMP-3-deoxy-beta-D-manno-octulosonate + diphosphate [RHEA:23448]
